N(7)-methylguanine-tRNA biosynthesis in Labilibaculum filiforme

Class: tRNA modification. Proteins placed by automatic annotation (unreviewed entries).

Member: tRNA (guanine(46)-N(7))-methyltransferase (EC 2.1.1.33). Genes: trmB (BZG02_11400, A0A2N3HXL5)
  guanosine(46) in tRNA + S-adenosyl-L-methionine = N(7)-methylguanosine(46) in tRNA + S-adenosyl-L-homocysteine [RHEA:42708]
